Organism: Miscanthus sinensis
Source: MapMan bin assignment (PLAZA 5.0)

Component FtsZ1 (2):
Misin12G263700, Misin11G259100

Component FtsZ2 (4):
Misin11G272800, Misin12G279500, Misin16G150500, MisinT518500

MapMan bin: Cell cycle organisation > organelle division > plastid division > FtsZ prokaryotic-tubulin filaments
Identifier: 13.6.1.1
Parent bin: Cell cycle organisation > organelle division > plastid division
Child terms with annotated genes: Cell cycle organisation > organelle division > plastid division > FtsZ prokaryotic-tubulin filaments > component FtsZ1 (2); Cell cycle organisation > organelle division > plastid division > FtsZ prokaryotic-tubulin filaments > component FtsZ2 (4)
